Tetrahydrofolate biosynthesis in Qipengyuania pelagi

Class: Cofactor biosynthesis. Proteins placed by automatic annotation (unreviewed entries).

Sub-pathway: 5,6,7,8-tetrahydrofolate from 7,8-dihydrofolate
Step 1 of 1: dihydrofolate reductase (EC 1.5.1.3). Genes: GRI47_11830 (A0A844YCJ9)
  (6S)-5,6,7,8-tetrahydrofolate + NADP(+) = 7,8-dihydrofolate + NADPH + H(+) [RHEA:15009]

Not placed at a step:
Other members. Genes: folK (GRI47_10365, A0A844YB00)
